Organism: Bacillus coahuilensis p1.1.43. Proteins placed by automatic annotation (unreviewed entries).

Sub-pathway: L-glutamate 5-semialdehyde from L-glutamate
Step 1 of 2: glutamate 5-kinase (EC 2.7.2.11). Genes: proB (Q75_06715, A0A147K9D7)
  L-glutamate + ATP = L-glutamyl 5-phosphate + ADP [RHEA:14877]
Step 2 of 2: glutamate-5-semialdehyde dehydrogenase (EC 1.2.1.41). Genes: proA (Q75_06720, A0A147K964)
  L-glutamate 5-semialdehyde + phosphate + NADP(+) = L-glutamyl 5-phosphate + NADPH + H(+) [RHEA:19541]

Sub-pathway: L-glutamate 5-semialdehyde from L-ornithine
Step 1 of 1: ornithine aminotransferase (EC 2.6.1.13). Genes: rocD (Q75_12460, A0A147K663)
  a 2-oxocarboxylate + L-ornithine = L-glutamate 5-semialdehyde + an L-alpha-amino acid [RHEA:13877]

Sub-pathway: L-proline from L-glutamate 5-semialdehyde
Step 1 of 1: pyrroline-5-carboxylate reductase (EC 1.5.1.2). Genes: proC (Q75_09350, A0A147K7W1), proC (Q75_06710, A0A147K986)
  L-proline + NAD(+) = (S)-1-pyrroline-5-carboxylate + NADH + 2 H(+) [RHEA:14105]
  L-proline + NADP(+) = (S)-1-pyrroline-5-carboxylate + NADPH + 2 H(+) [RHEA:14109]
Step 1 of 1: pyrroline-5-carboxylate reductase (EC 1.5.1.2). Genes: proC (Q75_10365, A0A147K7J3)
  L-proline + NADP(+) = (S)-1-pyrroline-5-carboxylate + NADPH + 2 H(+) [RHEA:14109]
  L-proline + NAD(+) = (S)-1-pyrroline-5-carboxylate + NADH + 2 H(+) [RHEA:14105]

Pathway: L-proline biosynthesis (amino-acid biosynthesis) in Bacillus coahuilensis p1.1.43.
